A KEGG organism pathway
Organism: Granulosicoccus antarcticus (Prokaryotes > Bacteria > other Gammaproteobacteria > Granulosicoccus)
The steps and any description are KEGG's general ones. This genome's genes are matched to them by orthology.

[Reaction sequence 1]
1. Ectoine => N(alpha)-Acetyl-L-2,4-diaminobutyrate. Ectoine + H2O <=> N(alpha)-Acetyl-L-2,4-diaminobutyrate (R09800, EC 3.5.4.44). Catalysed by ectoine hydrolase: doeA_1 (IMCC3135_07185), doeA_2 (IMCC3135_09905).
2. N(alpha)-Acetyl-L-2,4-diaminobutyrate => L-2,4-Diaminobutanoate. N(alpha)-Acetyl-L-2,4-diaminobutyrate + H2O <=> L-2,4-Diaminobutanoate + Acetate (R09801, EC 3.5.1.125). Catalysed by N2-acetyl-L-2,4-diaminobutanoate deacetylase: doeB_2 (IMCC3135_09910), doeB_4 (IMCC3135_32270).
3. L-2,4-Diaminobutanoate => L-Aspartate 4-semialdehyde. L-Glutamate + L-Aspartate 4-semialdehyde <=> 2-Oxoglutarate + L-2,4-Diaminobutanoate (R06977, EC 2.6.1.76). Catalysed by L-2,4-diaminobutyrate transaminase: IMCC3135_09915.
4. L-Aspartate 4-semialdehyde => L-Aspartate. L-Aspartate 4-semialdehyde + NAD+ + H2O <=> L-Aspartate + NADH + H+ (R09805, EC 1.2.1.-). Catalysed by aspartate-semialdehyde dehydrogenase: gabD_1 (IMCC3135_09845).

[Reaction sequence 2]
1. Choline => Betaine aldehyde. Choline + Acceptor <=> Betaine aldehyde + Reduced acceptor (R01025, EC 1.1.99.1). Catalysed by choline dehydrogenase: betA (IMCC3135_26720).
2. Betaine aldehyde => Betaine. Betaine aldehyde + NAD+ + H2O <=> Betaine + NADH + 2 H+ (R02565, EC 1.2.1.8). Catalysed by betaine-aldehyde dehydrogenase: betB_4 (IMCC3135_31335). Alternatively: Betaine aldehyde + NADP+ + H2O <=> Betaine + NADPH + 2 H+ (R02566, EC 1.2.1.8). Catalysed by betaine-aldehyde dehydrogenase: betB_4.

[Reaction sequence 3]
1. Glycine + Lipoylprotein <=> [Protein]-S8-aminomethyldihydrolipoyllysine + CO2 (R03425, EC 1.4.4.2). Catalysed by glycine cleavage system P protein (glycine dehydrogenase): gcvP (IMCC3135_10300).
2. [Protein]-S8-aminomethyldihydrolipoyllysine + Tetrahydrofolate <=> Dihydrolipoylprotein + 5,10-Methylenetetrahydrofolate + Ammonia (R04125, EC 2.1.2.10). Catalysed by glycine cleavage system T protein (aminomethyltransferase): gcvT (IMCC3135_10290).
3. Dihydrolipoylprotein => Lipoylprotein. Dihydrolipoylprotein + NAD+ <=> Lipoylprotein + NADH + H+ (R03815, EC 1.8.1.4). Catalysed by dihydrolipoyl dehydrogenase: lpdA_1 (IMCC3135_11575), lpdA_2 (IMCC3135_11745), lpd (IMCC3135_33150).
4. From the substrate of step 2: Glycine + Tetrahydrofolate => Ammonia + 5,10-Methylenetetrahydrofolate. Glycine + Tetrahydrofolate + NAD+ <=> 5,10-Methylenetetrahydrofolate + Ammonia + CO2 + NADH + H+ (R01221, EC 1.4.1.27). Catalysed by glycine cleavage system P protein (glycine dehydrogenase): gcvP; dihydrolipoyl dehydrogenase: lpdA_1, lpdA_2, lpd; glycine cleavage system T protein (aminomethyltransferase): gcvT; glycine cleavage system H protein: gcvH (IMCC3135_10295).

[Reaction sequence 4 (genes listed for only part of it)]
1. L-Aspartate => 4-Phospho-L-aspartate. ATP + L-Aspartate <=> ADP + 4-Phospho-L-aspartate (R00480, EC 2.7.2.4). Catalysed by aspartate kinase: lysC (IMCC3135_11905).
2. 4-Phospho-L-aspartate => L-Aspartate 4-semialdehyde. L-Aspartate 4-semialdehyde + Orthophosphate + NADP+ <=> 4-Phospho-L-aspartate + NADPH + H+ (R02291, EC 1.2.1.11). Catalysed by aspartate-semialdehyde dehydrogenase: asd2 (IMCC3135_26410).
3. L-Aspartate 4-semialdehyde <=> L-Homoserine. L-Homoserine + NAD+ <=> L-Aspartate 4-semialdehyde + NADH + H+ (R01773, EC 1.1.1.3). Catalysed by homoserine dehydrogenase: hom (IMCC3135_25385). Alternatively: L-Homoserine + NADP+ <=> L-Aspartate 4-semialdehyde + NADPH + H+ (R01775, EC 1.1.1.3). Catalysed by homoserine dehydrogenase: hom.
4. L-Homoserine => O-Phospho-L-homoserine. Reaction R01771. No gene is listed for this step.
5. O-Phospho-L-homoserine => L-Threonine. O-Phospho-L-homoserine + H2O <=> L-Threonine + Orthophosphate (R01466, EC 4.2.3.1). Catalysed by threonine synthase: thrC (IMCC3135_25380).

[Reaction sequence 5 (genes listed for only part of it)]
1. Betaine => N,N-Dimethylglycine. Reaction R13016. No gene is listed for this step.
2. N,N-Dimethylglycine => Sarcosine. N,N-Dimethylglycine + Tetrahydrofolate + Electron-transferring flavoprotein <=> Sarcosine + 5,10-Methylenetetrahydrofolate + Reduced electron-transferring flavoprotein (R01565, EC 1.5.8.4). Catalysed by dimethylglycine dehydrogenase: abo_3 (IMCC3135_12455), abo_4 (IMCC3135_18055), abo_5 (IMCC3135_27130).
3. Sarcosine => Glycine. Sarcosine + H2O + Oxygen <=> Glycine + Formaldehyde + Hydrogen peroxide (R00610, EC 1.5.3.1). Catalysed by sarcosine oxidase, subunit alpha: soxA_1 (IMCC3135_13115), soxA_3 (IMCC3135_27110); sarcosine oxidase, subunit beta: soxB_1 (IMCC3135_13105), soxB_2 (IMCC3135_27100); sarcosine oxidase, subunit delta: soxD_1 (IMCC3135_13110), soxD_2 (IMCC3135_27105); sarcosine oxidase, subunit gamma: IMCC3135_27115. Alternatively: Sarcosine + Tetrahydrofolate + Oxygen <=> Glycine + 5,10-Methylenetetrahydrofolate + Hydrogen peroxide (R12967, EC 1.5.3.24). Catalysed by sarcosine oxidase, subunit alpha: soxA_1, soxA_3; sarcosine oxidase, subunit beta: soxB_1, soxB_2; sarcosine oxidase, subunit delta: soxD_1, soxD_2; sarcosine oxidase, subunit gamma: IMCC3135_27115.
4. Glycine <=> L-Serine. 5,10-Methylenetetrahydrofolate + Glycine + H2O <=> Tetrahydrofolate + L-Serine (R00945, EC 2.1.2.1). Catalysed by glycine hydroxymethyltransferase: glyA2_1 (IMCC3135_12095), glyA2_2 (IMCC3135_23260).
5. L-Serine => Pyruvate. L-Serine <=> Pyruvate + Ammonia (R00220, EC 4.3.1.17, 4.3.1.19). Catalysed by L-serine dehydratase: sdaA (IMCC3135_05790), sdaB (IMCC3135_30670); threonine dehydratase: tdcB_1 (IMCC3135_09895), ilvA (IMCC3135_29660), psdht_2 (IMCC3135_31735), tdcB_2 (IMCC3135_32365).

[Further reactions]
  3-Phosphonooxypyruvate <=> O-Phospho-L-serine. O-Phospho-L-serine + 2-Oxoglutarate <=> 3-Phosphonooxypyruvate + L-Glutamate (R04173, EC 2.6.1.52). Catalysed by phosphoserine aminotransferase: serC (IMCC3135_25840).
  L-Cystathionine <=> L-Cysteine. L-Cystathionine + H2O <=> L-Cysteine + Ammonia + 2-Oxobutanoate (R01001, EC 4.4.1.1). Catalysed by cystathionine gamma-lyase: metB (IMCC3135_27080).
  5-Hydroxyectoine <=> (2S,3S)-2-Acetamido-3-hydroxy-4-aminobutyrate. 5-Hydroxyectoine + H2O <=> (2S,3S)-2-Acetamido-3-hydroxy-4-aminobutyrate (R13638, EC 3.5.4.44). Catalysed by ectoine hydrolase: doeA_1, doeA_2.
  (2S,3S)-2-Acetamido-3-hydroxy-4-aminobutyrate => 4-Amino-L-allothreonine. (2S,3S)-2-Acetamido-3-hydroxy-4-aminobutyrate + H2O <=> 4-Amino-L-allothreonine + Acetate (R13639, EC 3.5.1.125). Catalysed by N2-acetyl-L-2,4-diaminobutanoate deacetylase: doeB_2, doeB_4.
  L-Threonine <=> Glycine. L-Threonine <=> Glycine + Acetaldehyde (R00751, EC 4.1.2.48). Catalysed by threonine aldolase: ltaE (IMCC3135_32210).
  Glycine <=> L-2-Amino-3-oxobutanoic acid. Acetyl-CoA + Glycine <=> CoA + L-2-Amino-3-oxobutanoic acid (R00371, EC 2.3.1.29). Catalysed by glycine C-acetyltransferase: kbl_1 (IMCC3135_16185), kbl_2 (IMCC3135_20040).
  Aminoacetone => Methylglyoxal. Aminoacetone + H2O + Oxygen <=> Methylglyoxal + Ammonia + Hydrogen peroxide (R02529, EC 1.4.3.21, 1.4.3.4). Catalysed by monoamine oxidase: aofH (IMCC3135_33845); primary-amine oxidase: maoII (IMCC3135_14110), IMCC3135_14115.
  Glycine <=> Glyoxylate. Glycine + 2-Oxoglutarate <=> Glyoxylate + L-Glutamate (R00372, EC 2.6.1.44). Catalysed by alanine-glyoxylate transaminase / serine-glyoxylate transaminase / serine-pyruvate transaminase: IMCC3135_03035, IMCC3135_14570.
  Glycine <=> L-Allothreonine. L-Allothreonine <=> Glycine + Acetaldehyde (R06171, EC 4.1.2.48). Catalysed by threonine aldolase: ltaE.
  L-Threonine => 2-Oxobutanoate. L-Threonine <=> 2-Oxobutanoate + Ammonia (R00996, EC 4.3.1.19). Catalysed by threonine dehydratase: tdcB_1, ilvA, psdht_2, tdcB_2.
  L-Threonine => L-2-Amino-3-oxobutanoic acid. L-Threonine + NAD+ <=> L-2-Amino-3-oxobutanoic acid + NADH + H+ (R01465, EC 1.1.1.103). Catalysed by threonine 3-dehydrogenase: tdh_2 (IMCC3135_16180), tdh_3 (IMCC3135_20035).
  L-Serine <=> Hydroxypyruvate. L-Serine + Pyruvate <=> Hydroxypyruvate + L-Alanine (R00585, EC 2.6.1.51). Catalysed by alanine-glyoxylate transaminase / serine-glyoxylate transaminase / serine-pyruvate transaminase: IMCC3135_03035, IMCC3135_14570.
  L-Serine <=> Glycine. L-Serine + Glyoxylate <=> Hydroxypyruvate + Glycine (R00588, EC 2.6.1.45). Catalysed by alanine-glyoxylate transaminase / serine-glyoxylate transaminase / serine-pyruvate transaminase: IMCC3135_03035, IMCC3135_14570.
  L-Serine <=> D-Serine (R00589, EC 5.1.1.10). Catalysed by amino-acid racemase: IMCC3135_19175.
  L-Serine => L-Tryptophan. L-Serine + Indoleglycerol phosphate <=> L-Tryptophan + D-Glyceraldehyde 3-phosphate + H2O (R02722, EC 4.2.1.20). Catalysed by tryptophan synthase alpha chain: trpA (IMCC3135_26385); tryptophan synthase beta chain: trpB (IMCC3135_26390).
  D-Glycerate <=> Hydroxypyruvate. D-Glycerate + NAD+ <=> Hydroxypyruvate + NADH + H+ (R01388, EC 1.1.1.29, 1.1.1.81). Catalysed by glycerate dehydrogenase: hprA (IMCC3135_21075); glyoxylate/hydroxypyruvate reductase: ghrA_1 (IMCC3135_08255), ghrA_2 (IMCC3135_09860), ghrA_3 (IMCC3135_15515).
  D-Glycerate <=> Hydroxypyruvate. D-Glycerate + NADP+ <=> Hydroxypyruvate + NADPH + H+ (R01392, EC 1.1.1.79, 1.1.1.81). Catalysed by glyoxylate/hydroxypyruvate reductase: ghrA_1, ghrA_2, ghrA_3.
  D-Glycerate => 2-Phospho-D-glycerate. D-Glycerate + ATP <=> 2-Phospho-D-glycerate + ADP (R08572, EC 2.7.1.165). Catalysed by glycerate 2-kinase: IMCC3135_26335.
  2-Phospho-D-glycerate <=> 3-Phospho-D-glycerate (R01518, EC 5.4.2.12). Catalysed by 2,3-bisphosphoglycerate-independent phosphoglycerate mutase: gpmI (IMCC3135_32110).

This pathway is Glycine, serine and threonine metabolism - Granulosicoccus antarcticus.
KEGG pathway gai00260
Class: Metabolism > Amino acid metabolism

[Modules complete in this genome]
  Betaine biosynthesis, choline => betaine (M00555)
  Glycine cleavage system (M00621)
  Ectoine degradation, ectoine => aspartate (M00919)
